# Naphthalene degradation - Natranaerofaba carboxydovora
KEGG pathway ncd00626
Organism: Natranaerofaba carboxydovora (Prokaryotes > Bacteria > Clostridia > Natranaerofaba)
Derived from the reference map by orthology, which does not show that the pathway is active here.
Class: Metabolism > Xenobiotics biodegradation and metabolism

Reactions
  1-Hydroxymethylnaphthalene => 1-Naphthaldehyde. 1-Hydroxymethylnaphthalene + NAD+ <=> 1-Naphthaldehyde + NADH + H+ (R06917, EC 1.1.1.1). Catalysed by alcohol dehydrogenase: dhaT_4 (ACONDI_01772).
  (2-Naphthyl)methanol => 2-Naphthaldehyde. (2-Naphthyl)methanol + NAD+ <=> 2-Naphthaldehyde + NADH + H+ (R06927, EC 1.1.1.1). Catalysed by alcohol dehydrogenase: dhaT_4.
